One subsystem of EMBL GEMs Pelosinus fermentans JBW45, a genome-scale metabolic model of Pelosinus fermentans JBW45: 4 reactions and 1 gene.
The model file names no subsystems; reactions are grouped by the subsystem or pathway that their identifiers have in BiGG, VMH, KEGG or MetaCyc, so a group may be only a fragment of its pathway.

1. 3-oxoadipate enol-lactone hydrolase, EC 3.1.1.24
   H2O + 5-Oxo-4,5-dihydrofuran-2-acetate => H+ + 3-Oxoadipate  (cytosol)

2. 3-oxoadipate CoA-transferase, EC 2.8.3.6
   Succinyl-CoA + 3-Oxoadipate => 3-Oxoadipyl-CoA + Succinate  (cytosol)

3. Protocatechuate 3 4 dioxygenase, EC 1.13.11.3
   O2 + 3,4-Dihydroxybenzoate => 2 H+ + Cis,cis-Butadiene-1,2,4-tricarboxylate  (cytosol)

4. MUCCY kt, EC 5.5.1.2
   H+ + Cis,cis-Butadiene-1,2,4-tricarboxylate => 4-Carboxymuconolactone  (cytosol)
   Genes: WP_007961122.1

Subsystem: Aromatic Compounds Degradation, B Ketoadipate pathway